Proline biosynthesis in Geoglobus acetivorans SBH6

Genome GCA_000789255.1 (Euryarchaeota); 2 of 4 orthologous groups present.

- ProC, Pyrroline-5-carboxylate reductase (COG0345; EC 1.5.1.2): GACE_2191 (AIY91212.1, 239 aa)
  (1) L-proline + NAD(+) = (S)-1-pyrroline-5-carboxylate + NADH + 2 H(+). (2) L-proline + NADP(+) = (S)-1-pyrroline-5-carboxylate + NADPH + 2 H(+)
- OCDMu, Ornithine cyclodeaminase (COG2423; EC 4.3.1.12): GACE_1488 (AIY90525.1, 320 aa)
  L-ornithine = L-proline + NH4(+)
Not found in this genome: ProB (COG0263), ProA (COG0014)
